IMP biosynthesis via de novo pathway in Lasallia pustulata

Class: Purine metabolism. Proteins placed by automatic annotation (unreviewed entries).

Sub-pathway: 5-amino-1-(5-phospho-D-ribosyl)imidazole from N(2)-formyl-N(1)-(5-phospho-D-ribosyl)glycinamide
Step 1 of 2: phosphoribosylformylglycinamidine synthase (EC 6.3.5.3). Genes: A0A1W5DER6
  N(2)-formyl-N(1)-(5-phospho-beta-D-ribosyl)glycinamide + L-glutamine + ATP + H2O = 2-formamido-N(1)-(5-O-phospho-beta-D-ribosyl)acetamidine + L-glutamate + ADP + phosphate + H(+) [RHEA:17129]
Step 2 of 2: phosphoribosylformylglycinamidine cyclo-ligase (EC 6.3.3.1); phosphoribosylamine--glycine ligase (EC 6.3.4.13). Genes: A0A1W5CY10
  2-formamido-N(1)-(5-O-phospho-beta-D-ribosyl)acetamidine + ATP = 5-amino-1-(5-phospho-beta-D-ribosyl)imidazole + ADP + phosphate + H(+) [RHEA:23032]
  5-phospho-beta-D-ribosylamine + glycine + ATP = N(1)-(5-phospho-beta-D-ribosyl)glycinamide + ADP + phosphate + H(+) [RHEA:17453]

Sub-pathway: 5-amino-1-(5-phospho-D-ribosyl)imidazole-4-carboxylate from 5-amino-1-(5-phospho-D-ribosyl)imidazole (carboxylase route)
Step 1 of 1: phosphoribosylaminoimidazole carboxylase (EC 4.1.1.21). Genes: A0A1W5D173, A0A1W5DD59
  5-amino-1-(5-phospho-D-ribosyl)imidazole-4-carboxylate + H(+) = 5-amino-1-(5-phospho-beta-D-ribosyl)imidazole + CO2 [RHEA:10792]

Sub-pathway: 5-amino-1-(5-phospho-D-ribosyl)imidazole-4-carboxamide from 5-amino-1-(5-phospho-D-ribosyl)imidazole-4-carboxylate
Step 2 of 2: adenylosuccinate lyase (EC 4.3.2.2). Genes: A0A1W5DCQ9
  N(6)-(1,2-dicarboxyethyl)-AMP = fumarate + AMP [RHEA:16853]
  (2S)-2-[5-amino-1-(5-phospho-beta-D-ribosyl)imidazole-4-carboxamido]succinate = 5-amino-1-(5-phospho-beta-D-ribosyl)imidazole-4-carboxamide + fumarate [RHEA:23920]
Step 2 of 2: adenylosuccinate lyase (EC 4.3.2.2). Genes: A0A1W5D9K3
  (2S)-2-[5-amino-1-(5-phospho-beta-D-ribosyl)imidazole-4-carboxamido]succinate = 5-amino-1-(5-phospho-beta-D-ribosyl)imidazole-4-carboxamide + fumarate [RHEA:23920]
  N(6)-(1,2-dicarboxyethyl)-AMP = fumarate + AMP [RHEA:16853]

Sub-pathway: IMP from 5-formamido-1-(5-phospho-D-ribosyl)imidazole-4-carboxamide
Step 1 of 1: IMP cyclohydrolase (EC 3.5.4.10); phosphoribosylaminoimidazolecarboxamide formyltransferase (EC 2.1.2.3). Genes: A0A1W5D1A6
  IMP + H2O = 5-formamido-1-(5-phospho-D-ribosyl)imidazole-4-carboxamide [RHEA:18445]
  (6R)-10-formyltetrahydrofolate + 5-amino-1-(5-phospho-beta-D-ribosyl)imidazole-4-carboxamide = 5-formamido-1-(5-phospho-D-ribosyl)imidazole-4-carboxamide + (6S)-5,6,7,8-tetrahydrofolate [RHEA:22192]

Not placed at a step:
Other members. Genes: A0A1W5D671, A0A1W5DBG3
